A KEGG organism pathway
Organism: Crinalium epipsammum (Prokaryotes > Bacteria > Cyanobacteriota > Crinalium)
The steps and any description are KEGG's general ones. This genome's genes are matched to them by orthology.

## Reaction sequence 1
1. UMP <=> UDP. ATP + UMP <=> ADP + UDP (R00158, EC 2.7.4.22). Catalysed by uridylate kinase: Cri9333_4530.
2. UDP <=> UTP. ATP + UDP <=> ADP + UTP (R00156, EC 2.7.4.6). Catalysed by nucleoside-diphosphate kinase: Cri9333_2045.
3. UTP => CTP. ATP + UTP + Ammonia <=> ADP + Orthophosphate + CTP (R00571, EC 6.3.4.2). Catalysed by CTP synthase: Cri9333_3387. Alternatively: ATP + UTP + L-Glutamine + H2O <=> ADP + Orthophosphate + CTP + L-Glutamate (R00573, EC 6.3.4.2). Catalysed by CTP synthase: Cri9333_3387.
4. CTP <=> CDP. ATP + CDP <=> ADP + CTP (R00570, EC 2.7.4.6). Catalysed by nucleoside-diphosphate kinase: Cri9333_2045.

## Reaction sequence 2
1. L-Glutamine => Carbamoyl phosphate. 2 ATP + L-Glutamine + HCO3- + H2O <=> 2 ADP + Orthophosphate + L-Glutamate + Carbamoyl phosphate (R00575, EC 6.3.5.5). Catalysed by carbamoyl-phosphate synthase large subunit: Cri9333_4554; carbamoyl-phosphate synthase small subunit: Cri9333_3133.
2. Carbamoyl phosphate => N-Carbamoyl-L-aspartate. Carbamoyl phosphate + L-Aspartate <=> Orthophosphate + N-Carbamoyl-L-aspartate (R01397, EC 2.1.3.2). Catalysed by aspartate carbamoyltransferase catalytic subunit: Cri9333_1033.
3. N-Carbamoyl-L-aspartate <=> (S)-Dihydroorotate. (S)-Dihydroorotate + H2O <=> N-Carbamoyl-L-aspartate (R01993, EC 3.5.2.3). Catalysed by dihydroorotase: Cri9333_2195, Cri9333_0738.
4. (S)-Dihydroorotate <=> Orotate. (S)-Dihydroorotate + Quinone <=> Orotate + Hydroquinone (R01868, EC 1.3.5.2). Catalysed by dihydroorotate dehydrogenase: Cri9333_2525.
5. Orotate + 5-Phospho-alpha-D-ribose 1-diphosphate <=> Orotidine 5'-phosphate. Orotidine 5'-phosphate + Diphosphate <=> Orotate + 5-Phospho-alpha-D-ribose 1-diphosphate (R01870, EC 2.4.2.10). Catalysed by orotate phosphoribosyltransferase: Cri9333_4434; uridine monophosphate synthetase: Cri9333_1665.
6. Orotidine 5'-phosphate => UMP. Orotidine 5'-phosphate <=> UMP + CO2 (R00965, EC 4.1.1.23). Catalysed by orotidine-5'-phosphate decarboxylase: Cri9333_0864; uridine monophosphate synthetase: Cri9333_1665.

## Reaction sequence 3 (genes listed for only part of it)
1. UDP => dUDP. Reaction R02018. No gene is listed for this step.
2. dUDP <=> dUTP. ATP + dUDP <=> ADP + dUTP (R02331, EC 2.7.4.6). Catalysed by nucleoside-diphosphate kinase: Cri9333_2045.
3. dUTP => dUMP. dUTP + H2O <=> dUMP + Diphosphate (R02100, EC 3.6.1.23). Catalysed by dUTP diphosphatase: Cri9333_4638.
4. dUMP => dTMP. 5,10-Methylenetetrahydrofolate + dUMP + NADPH + H+ <=> Tetrahydrofolate + dTMP + NADP+ (R06613, EC 2.1.1.148). Catalysed by thymidylate synthase (FAD): Cri9333_4639.
5. dTMP => dTDP. ATP + dTMP <=> ADP + dTDP (R02094, EC 2.7.4.9). Catalysed by dTMP kinase: Cri9333_2238.
6. dTDP <=> dTTP. ATP + dTDP <=> ADP + dTTP (R02093, EC 2.7.4.6). Catalysed by nucleoside-diphosphate kinase: Cri9333_2045.

## Further reactions
  Uracil => UMP. UMP + Diphosphate <=> Uracil + 5-Phospho-alpha-D-ribose 1-diphosphate (R00966, EC 2.4.2.9). Catalysed by uracil phosphoribosyltransferase: Cri9333_4689; pyrimidine operon attenuation protein / uracil phosphoribosyltransferase: Cri9333_3593.
  UMP => Uridine. UMP + H2O <=> Uridine + Orthophosphate (R00963, EC 3.1.3.5). Catalysed by 5'/3'-nucleotidase: Cri9333_1646, Cri9333_0922.
  dUMP => dUDP. ATP + dUMP <=> ADP + dUDP (R02098, EC 2.7.4.9). Catalysed by dTMP kinase: Cri9333_2238.
  dUMP => Deoxyuridine. dUMP + H2O <=> Deoxyuridine + Orthophosphate (R02102, EC 3.1.3.5). Catalysed by 5'/3'-nucleotidase: Cri9333_1646, Cri9333_0922.
  dTMP => Thymidine. dTMP + H2O <=> Thymidine + Orthophosphate (R01569, EC 3.1.3.5). Catalysed by 5'/3'-nucleotidase: Cri9333_1646, Cri9333_0922.
  dTTP => dTMP. dTTP + H2O <=> dTMP + Diphosphate (R11323, EC 3.6.1.-). Catalysed by nucleoside triphosphate pyrophosphatase: Cri9333_1917.
  UTP => UMP. UTP + H2O <=> UMP + Diphosphate (R00662, EC 3.6.1.-). Catalysed by nucleoside triphosphate pyrophosphatase: Cri9333_1917.
  CTP => CMP. CTP + H2O <=> CMP + Diphosphate (R00515, EC 3.6.1.-). Catalysed by nucleoside triphosphate pyrophosphatase: Cri9333_1917.
  CMP => Cytidine. CMP + H2O <=> Cytidine + Orthophosphate (R00511, EC 3.1.3.5). Catalysed by 5'/3'-nucleotidase: Cri9333_1646, Cri9333_0922.
  CMP <=> CDP. ATP + CMP <=> ADP + CDP (R00512, EC 2.7.4.25). Catalysed by pantoate ligase / CMP/dCMP kinase: Cri9333_3013.
  dCDP <=> dCTP. ATP + dCDP <=> ADP + dCTP (R02326, EC 2.7.4.6). Catalysed by nucleoside-diphosphate kinase: Cri9333_2045.
  dCMP => dUMP. dCMP + H2O <=> dUMP + Ammonia (R01663, EC 3.5.4.12). Catalysed by dCMP deaminase: Cri9333_4637.
  dCMP => Deoxycytidine. dCMP + H2O <=> Deoxycytidine + Orthophosphate (R01664, EC 3.1.3.5). Catalysed by 5'/3'-nucleotidase: Cri9333_1646, Cri9333_0922.
  dCMP <=> dCDP. ATP + dCMP <=> ADP + dCDP (R01665, EC 2.7.4.25). Catalysed by pantoate ligase / CMP/dCMP kinase: Cri9333_3013.
  2'-Deoxy-5-hydroxymethylcytidine-5'-diphosphate => 2'-Deoxy-5-hydroxymethylcytidine-5'-triphosphate. 2'-Deoxy-5-hydroxymethylcytidine-5'-diphosphate + ATP <=> 2'-Deoxy-5-hydroxymethylcytidine-5'-triphosphate + ADP (R00139, EC 2.7.4.6). Catalysed by nucleoside-diphosphate kinase: Cri9333_2045.
  3'-UMP => Uridine. 3'-UMP + H2O <=> Uridine + Orthophosphate (R01877, EC 3.1.3.6). Catalysed by 5'/3'-nucleotidase: Cri9333_1646, Cri9333_0922.
  3'-CMP => Cytidine. 3'-CMP + H2O <=> Cytidine + Orthophosphate (R02370, EC 3.1.3.6). Catalysed by 5'/3'-nucleotidase: Cri9333_1646, Cri9333_0922.

The pathway described above: Pyrimidine metabolism - Crinalium epipsammum
KEGG pathway cep00240
Class: Metabolism > Nucleotide metabolism

## Modules complete in this genome
  Pyrimidine ribonucleotide biosynthesis, UMP => UDP/UTP,CDP/CTP (M00052)
